MapMan bin: Phytohormone action > signalling peptides > NCRP (non-cysteine-rich-peptide) category > TDL-peptide activity > TDL-peptide receptor (EMS1/MSP1)
Species: Citrus clementina
Database: MapMan bin assignment (PLAZA 5.0)
Identifier: 11.10.1.7.2
Parent bin: Phytohormone action > signalling peptides > NCRP (non-cysteine-rich-peptide) category > TDL-peptide activity

Genes assigned to this bin (2):
- LOC18045123 (leucine-rich repeat receptor protein kinase EMS1)
- Ciclev10004265m.g
